EMBL GEMs Smaragdicoccus niigatensis DSM 44881 NBRC 103563: Valine, leucine and isoleucine degradation
Organism: Smaragdicoccus niigatensis DSM 44881 NBRC 103563
3 reactions and 4 genes.
The model file names no subsystems; reactions are grouped by the subsystem or pathway that their identifiers have in BiGG, VMH, KEGG or MetaCyc, so a group may be only a fragment of its pathway.

reaction | equation | compartment | EC | gene rule | PMID
ECOAH9ir: 2 Methylprop 2 enoyl CoA  2 Methylbut 2 enoyl CoA | H2O + Trans-2-Methylbut-2-enoyl-CoA ⇌ (S)-3-Hydroxy-2-methylbutyryl-CoA | cytosol | 4.2.1.17 | WP_018160243.1 or WP_018161596.1 | -
HACD9: 3 hydroxyacyl CoA dehydrogenase  2 Methylacetoacetyl CoA | NAD+ + (S)-3-Hydroxy-2-methylbutyryl-CoA ⇌ H+ + NADH + 2-Methyl-3-acetoacetyl-CoA | cytosol | 1.1.1.35 | - | -
MACCOAT: 2-Methylacetyl-CoA thiolase | CoA + 2-Methyl-3-acetoacetyl-CoA → Acetyl-CoA + Propanoyl-CoA | cytosol | 2.3.1.9 | WP_018160295.1 or WP_018161576.1 | -

Genes: WP_018160243.1, WP_018161596.1, WP_018160295.1, WP_018161576.1